A KEGG organism pathway
Organism: Roseinatronobacter bogoriensis subsp. barguzinensis (Prokaryotes > Bacteria > Alphaproteobacteria > Roseinatronobacter)
Derived from the reference map by orthology, which does not show that the pathway is active here.

## Reaction sequence 1
1) Pyruvate => (S)-2-Acetolactate. (S)-2-Acetolactate + CO2 <=> 2 Pyruvate (R00226, EC 2.2.1.6). Catalysed by acetolactate synthase I/II/III large subunit: BG454_07630, BG454_04170, BG454_06110, BG454_02290; acetolactate synthase I/III small subunit: BG454_04165.
2) (S)-2-Acetolactate <=> 3-Hydroxy-3-methyl-2-oxobutanoic acid (R05071, EC 1.1.1.86). Catalysed by ketol-acid reductoisomerase: BG454_14635.
3) 3-Hydroxy-3-methyl-2-oxobutanoic acid <=> (R)-2,3-Dihydroxy-3-methylbutanoate. (R)-2,3-Dihydroxy-3-methylbutanoate + NADP+ <=> 3-Hydroxy-3-methyl-2-oxobutanoic acid + NADPH + H+ (R04440, EC 1.1.1.86). Catalysed by ketol-acid reductoisomerase: BG454_14635.
* Alternative to steps 2-3: (S)-2-Acetolactate => (R)-2,3-Dihydroxy-3-methylbutanoate. (R)-2,3-Dihydroxy-3-methylbutanoate + NADP+ <=> (S)-2-Acetolactate + NADPH + H+ (R04439, EC 1.1.1.86). Catalysed by ketol-acid reductoisomerase: BG454_14635.
4) (R)-2,3-Dihydroxy-3-methylbutanoate => 3-Methyl-2-oxobutanoic acid. (R)-2,3-Dihydroxy-3-methylbutanoate <=> 3-Methyl-2-oxobutanoic acid + H2O (R04441, EC 4.2.1.9). Catalysed by dihydroxy-acid dehydratase: BG454_02045.
5) 3-Methyl-2-oxobutanoic acid => L-Valine. L-Valine + 2-Oxoglutarate <=> 3-Methyl-2-oxobutanoic acid + L-Glutamate (R01214, EC 2.6.1.42). Catalysed by branched-chain amino acid aminotransferase: BG454_08875, BG454_02700.
6) New starting compound: 2-Oxobutanoate => (S)-2-Aceto-2-hydroxybutanoate. Pyruvate + 2-Oxobutanoate <=> (S)-2-Aceto-2-hydroxybutanoate + CO2 (R08648, EC 2.2.1.6). Catalysed by acetolactate synthase I/II/III large subunit: BG454_07630, BG454_04170, BG454_06110, BG454_02290; acetolactate synthase I/III small subunit: BG454_04165.
7) (S)-2-Aceto-2-hydroxybutanoate <=> (R)-3-Hydroxy-3-methyl-2-oxopentanoate (R05069, EC 1.1.1.86). Catalysed by ketol-acid reductoisomerase: BG454_14635.
8) (R)-3-Hydroxy-3-methyl-2-oxopentanoate <=> (R)-2,3-Dihydroxy-3-methylpentanoate. (R)-2,3-Dihydroxy-3-methylpentanoate + NADP+ <=> (R)-3-Hydroxy-3-methyl-2-oxopentanoate + NADPH + H+ (R05068, EC 1.1.1.86). Catalysed by ketol-acid reductoisomerase: BG454_14635.
9) (R)-2,3-Dihydroxy-3-methylpentanoate => (S)-3-Methyl-2-oxopentanoic acid. (R)-2,3-Dihydroxy-3-methylpentanoate <=> (S)-3-Methyl-2-oxopentanoic acid + H2O (R05070, EC 4.2.1.9). Catalysed by dihydroxy-acid dehydratase: BG454_02045.
10) (S)-3-Methyl-2-oxopentanoic acid => L-Isoleucine. L-Isoleucine + 2-Oxoglutarate <=> (S)-3-Methyl-2-oxopentanoic acid + L-Glutamate (R02199, EC 2.6.1.42). Catalysed by branched-chain amino acid aminotransferase: BG454_08875, BG454_02700.

## Reaction sequence 2
1) 3-Methyl-2-oxobutanoic acid + Acetyl-CoA => alpha-Isopropylmalate. alpha-Isopropylmalate + CoA <=> Acetyl-CoA + 3-Methyl-2-oxobutanoic acid + H2O (R01213, EC 2.3.3.13). Catalysed by 2-isopropylmalate synthase: BG454_11980, BG454_10095.
2) alpha-Isopropylmalate <=> (2R,3S)-3-Isopropylmalate. alpha-Isopropylmalate <=> 2-Isopropylmaleate + H2O (R03968, EC 4.2.1.33). Catalysed by 3-isopropylmalate/(R)-2-methylmalate dehydratase large subunit: leuC (BG454_00050); 3-isopropylmalate/(R)-2-methylmalate dehydratase small subunit: leuD (BG454_00045). Then: (2R,3S)-3-Isopropylmalate <=> 2-Isopropylmaleate + H2O (R04001, EC 4.2.1.33). Catalysed by 3-isopropylmalate/(R)-2-methylmalate dehydratase large subunit: leuC; 3-isopropylmalate/(R)-2-methylmalate dehydratase small subunit: leuD.
3) (2R,3S)-3-Isopropylmalate => 4-Methyl-2-oxopentanoate. (2R,3S)-3-Isopropylmalate + NAD+ <=> (2S)-2-Isopropyl-3-oxosuccinate + NADH + H+ (R04426, EC 1.1.1.85). Catalysed by 3-isopropylmalate dehydrogenase: leuB (BG454_02755). Then: 4-Methyl-2-oxopentanoate + CO2 <=> (2S)-2-Isopropyl-3-oxosuccinate (R01652). Non-enzymatic.

## Reaction sequence 3 (genes listed for only part of it)
1) Pyruvate => (R)-2-Methylmalate. Reaction R07399. No gene is listed for this step.
2) (R)-2-Methylmalate => 2-Methylmaleate. (R)-2-Methylmalate <=> 2-Methylmaleate + H2O (R03896, EC 4.2.1.35). Catalysed by 3-isopropylmalate/(R)-2-methylmalate dehydratase large subunit: leuC; 3-isopropylmalate/(R)-2-methylmalate dehydratase small subunit: leuD.
3) 2-Methylmaleate => D-erythro-3-Methylmalate. 2-Methylmaleate + H2O <=> D-erythro-3-Methylmalate (R03898, EC 4.2.1.35). Catalysed by 3-isopropylmalate/(R)-2-methylmalate dehydratase large subunit: leuC; 3-isopropylmalate/(R)-2-methylmalate dehydratase small subunit: leuD.
4) D-erythro-3-Methylmalate => 2-Oxobutanoate. 2-Oxobutanoate + CO2 + NADH + H+ <=> D-erythro-3-Methylmalate + NAD+ (R00994, EC 1.1.1.85). Catalysed by 3-isopropylmalate dehydrogenase: leuB.

## Further reactions
* L-Threonine => 2-Oxobutanoate. L-Threonine <=> 2-Oxobutanoate + Ammonia (R00996, EC 4.3.1.19). Catalysed by threonine dehydratase: BG454_04915, BG454_06020.
* L-Leucine <=> 4-Methyl-2-oxopentanoate. L-Leucine + 2-Oxoglutarate <=> 4-Methyl-2-oxopentanoate + L-Glutamate (R01090, EC 2.6.1.42). Catalysed by branched-chain amino acid aminotransferase: BG454_08875, BG454_02700.

This pathway is Valine, leucine and isoleucine biosynthesis - Roseinatronobacter bogoriensis subsp. barguzinensis.
KEGG pathway rbg00290
Class: Metabolism > Amino acid metabolism

## Modules complete in this genome
* Valine/isoleucine biosynthesis, pyruvate => valine / 2-oxobutanoate => isoleucine (M00019)
* Isoleucine biosynthesis, threonine => 2-oxobutanoate => isoleucine (M00570)
* Leucine biosynthesis, 2-oxoisovalerate => 2-oxoisocaproate (M00432)
